Clavibacter michiganensis subsp. michiganensis UF1

Carbohydrate-active enzymes of this genome, by CAZy family (locus or protein name [GenBank protein]).
Taxonomy ID: 33013
Lineage: cellular organisms; Bacteria; Bacillati; Actinomycetota; Actinomycetes; Micrococcales; Microbacteriaceae; Clavibacter; Clavibacter michiganensis
Glycoside Hydrolases (GH) in 61 proteins; GlycosylTransferases (GT) in 48 proteins; Polysaccharide Lyases (PL) in 2 proteins; Carbohydrate Esterases (CE) in 3 proteins; Carbohydrate-Binding Modules (CBM) in 11 proteins

GH1 (3): EFE39_00660 [QGV76518.1]; EFE39_04640 [QGV74578.1]; EFE39_00595 [QGV76514.1]
GH2 (4): EFE39_00650 [QGV76516.1]; EFE39_01155 [QGV73959.1]; EFE39_01930 [QGV74096.1]; EFE39_10950 [QGV75712.1]
GH3 (8): EFE39_04990 [QGV74640.1]; EFE39_00655 [QGV76517.1]; EFE39_00640 [QGV73875.1]; EFE39_01650 [QGV74044.1]; EFE39_05460 [QGV74727.1]; EFE39_00570 [QGV73864.1]; EFE39_00315 [QGV73829.1]; EFE39_00565 [QGV73863.1]
GH4 (1): EFE39_01895 [QGV74089.1]
GH5+CBM2+CBM63 (1): EFE39_15410 [QGV76751.1]
GH10 (2): EFE39_08705 [QGV75311.1]; EFE39_00605 [QGV73869.1]
GH13 (7): EFE39_07270 [QGV76634.1]; EFE39_02760 [QGV74239.1]; EFE39_12345 (TreS) [QGV75964.1]; EFE39_13030 (fragment) [QGV76083.1]; EFE39_08920 (TreS) [QGV75349.1]; EFE39_07440 (TreY) [QGV75082.1]; EFE39_14460 [QGV76336.1]
GH15 (2): EFE39_04395 [QGV74533.1]; EFE39_05620 [QGV74757.1]
GH26 (3): EFE39_13910 [QGV76243.1]; EFE39_11660 [QGV75846.1]; EFE39_13905 [QGV76242.1]
GH28 (1): EFE39_14835 [QGV76405.1]
GH31 (2): EFE39_00685 [QGV73880.1]; EFE39_01965 [QGV74102.1]
GH32 (1): EFE39_03230 [QGV76577.1]
GH35 (2): EFE39_13950 [QGV76250.1]; EFE39_00665 [QGV73877.1]
GH36 (1): EFE39_01745 [QGV74062.1]
GH38 (2): EFE39_06565 [QGV74925.1]; EFE39_01890 [QGV74088.1]
GH43 (2): EFE39_11430 [QGV75804.1]; EFE39_00670 [QGV76519.1]
GH43+CBM91 (1): EFE39_00705 [QGV73883.1]
GH51 (2): EFE39_01715 [QGV74057.1]; EFE39_12550 [QGV76001.1]
GH68 (1): EFE39_03235 [QGV74323.1]
GH78 (1): EFE39_00680 [QGV73879.1]
GH95 (1): EFE39_01560 [QGV74026.1]
GH114 (1): EFE39_02470 [QGV74191.1]
GH127 (1): EFE39_04195 [QGV74495.1]
GH184 (3): EFE39_15645 [QGV76795.1]; EFE39_15475 [QGV76763.1]; EFE39_13995 [QGV76259.1]
GHnc (1): EFE39_14360 [QGV76321.1]
GT1 (3): EFE39_02610 [QGV74215.1]; EFE39_01260 [QGV73978.1]; EFE39_01060 [QGV73944.1]
GT2 (14): EFE39_08360 (WcaE) [QGV75246.1]; EFE39_05360 [QGV74709.1]; EFE39_10785 [QGV75681.1]; EFE39_05405 [QGV74717.1]; EFE39_11895 [QGV75888.1]; EFE39_14805 [QGV76399.1]; EFE39_05335 [QGV76604.1]; EFE39_05345 [QGV74706.1]; EFE39_12040 [QGV75913.1]; EFE39_07015 [QGV76628.1]; EFE39_05350 [QGV74707.1]; EFE39_11675 [QGV75849.1]; EFE39_05330 [QGV74704.1]; EFE39_06665 [QGV74943.1]
GT2+GT2 (1): EFE39_04360 [QGV74526.1]
GT4 (14): EFE39_05285 [QGV74696.1]; EFE39_04330 [QGV74520.1]; EFE39_08910 [QGV75347.1]; EFE39_03785 [QGV74419.1]; EFE39_08310 [QGV75237.1]; EFE39_02605 [QGV74214.1]; EFE39_13870 [QGV76235.1]; EFE39_15275 [QGV76482.1]; EFE39_08335 [QGV75241.1]; EFE39_08940 (GlgA) [QGV75352.1]; EFE39_01405 [QGV74001.1]; EFE39_04320 [QGV74518.1]; EFE39_05120 [QGV74664.1]; EFE39_03780 [QGV74418.1]
GT9 (3): EFE39_13860 [QGV76233.1]; EFE39_13810 [QGV76223.1]; EFE39_13925 [QGV76245.1]
GT20 (1): EFE39_05685 [QGV74768.1]
GT28 (1): EFE39_09680 (MurG) [QGV75484.1]
GT35 (1): EFE39_07275 [QGV75053.1]
GT39 (1): EFE39_12360 [QGV75967.1]
GT51 (2): EFE39_04835 [QGV74612.1]; EFE39_04810 [QGV74608.1]
GT94 (1): EFE39_04365 [QGV74527.1]
GT119 (2): EFE39_09685 (FtsW) [QGV75485.1]; EFE39_00100 [QGV73798.1]
GTnc (4): EFE39_06675 [QGV74945.1]; EFE39_08350 (WcaC) [QGV75244.1]; EFE39_13865 [QGV76234.1]; EFE39_03940 [QGV74447.1]
PL3 (2): EFE39_00325 [QGV73830.1]; EFE39_00255 [QGV73824.1]
CE7 (1): EFE39_01280 [QGV73982.1]
CE14 (2): EFE39_11280 [QGV75776.1]; EFE39_11605 (McA) [QGV76692.1]
CBM22+GH10 (1): EFE39_08710 [QGV75312.1]
CBM48+GH13 (5): EFE39_07285 [QGV75055.1]; EFE39_04015 (GlgX) [QGV74462.1]; EFE39_07265 (GlgB) [QGV75052.1]; EFE39_07445 (GlgX) [QGV75083.1]; EFE39_07435 (TreZ) [QGV75081.1]
CBM50+CBM50+CBM50+GH184 (1): EFE39_09745 [QGV75497.1]
CBM63 (1): EFE39_07705 [QGV75129.1]